Secologanin and strictosidine biosynthesis

Organism: Setaria italica
Source: Plant Reactome R-SIT-1119438; GO: terpenoid biosynthetic process (GO:0016114)

Inferred computationally, by protein orthology, from the curated rice pathway; names of forms and residue numbers follow that pathway's proteins.

Part of: Secondary metabolism

Steps in order:

Reaction 1: Aromatic-L-amino-acid decarboxylase
Inputs: L-Trp
Outputs: CO2 + tryptamine
Location: cytosol
Catalysed by: Tryptophan decarboxylase, aromatic-L-amino-acid decarboxylase activity (EC 4.1.1.28)
Where:
  L-Trp = L-tryptophan zwitterion
  Tryptophan decarboxylase = any of LOC101765061, LOC101771724, Homologues of Tryptophan decarboxylase (LOC_OS01G56380.1), Homologues of Tryptophan decarboxylase (LOC_OS10G26110.1), Homologues of Tryptophan decarboxylase (LOC_OS08G04540.1), LOC101770354
  Homologues of Tryptophan decarboxylase (LOC_OS01G56380.1) = any of LOC101765018, LOC101783343, LOC101761706, SETIT_039249mg
  Homologues of Tryptophan decarboxylase (LOC_OS10G26110.1) = any of SETIT_035392mg, LOC101763102
  Homologues of Tryptophan decarboxylase (LOC_OS08G04540.1) = any of LOC101764227, SETIT_013647mg
Followed by: step 2
Leads on, in another pathway, to: tryptamine+H2O+O2->ammonia+indole acetaldehyde+H2O2 (in IAA biosynthesis I); tryptamine+O2+NADPH->N-hydroxyl-tryptamine+H2O+NADP+ (in IAA biosynthesis I); tryptamine+NAD(P)H+H++O2->serotonin+NAD(P)++H2 (in Hydroxycinnamic acid serotonin amides biosynthesis)

Reaction 2: Strictosidine synthase
Inputs: tryptamine + secologanin
Outputs: strictosidine + H2O
Location: cytosol
Catalysed by: strictosidine synthase, strictosidine synthase activity (EC 3.5.99.13)
Where:
  strictosidine = 3alpha(S)-strictosidine
  strictosidine synthase = any of LOC101762508, Homologues of strictosidine synthase (LOC_OS08G07810.1), LOC101767714, LOC101761859, LOC101784447, LOC101756979, Homologues of strictosidine synthase (LOC_OS12G04424.1), Homologues of SMP-30/Gluconolaconase/LRE-like region containing protein (LOC_OS07G35970.1)
  Homologues of strictosidine synthase (LOC_OS08G07810.1) = any of LOC101773395, LOC101773229, LOC101786209, LOC101784597, LOC101763719, LOC101775942, LOC101770030
  Homologues of strictosidine synthase (LOC_OS12G04424.1) = any of LOC101767011, LOC101782650, LOC101753750
  Homologues of SMP-30/Gluconolaconase/LRE-like region containing protein (LOC_OS07G35970.1) = any of LOC101785431, LOC101783021, LOC101754956, SETIT_019282mg, SETIT_019852mg, LOC101757358

Members (32): LOC101753750, LOC101754956, LOC101756979, LOC101757358, LOC101761706, LOC101761859, LOC101762508, LOC101763102, LOC101763719, LOC101764227, LOC101765018, LOC101765061, LOC101767011, LOC101767714, LOC101770030, LOC101770354, LOC101771724, LOC101773229, LOC101773395, LOC101775942, LOC101782650, LOC101783021, LOC101783343, LOC101784447, LOC101784597, LOC101785431, LOC101786209, SETIT_013647mg, SETIT_019282mg, SETIT_019852mg, SETIT_035392mg, SETIT_039249mg